MapMan bin: Multi-process regulation > phosphatidylinositol and inositol phosphate system > degradation > SAC phosphoinositide phosphatase activities > SAC-group-III phosphoinositide phosphatase
Species: Glycine max
Database: MapMan bin assignment (PLAZA 5.0)
Identifier: 27.5.2.7.3
Parent bin: Multi-process regulation > phosphatidylinositol and inositol phosphate system > degradation > SAC phosphoinositide phosphatase activities

Genes assigned to this bin (2):
- LOC100786723 (probable phosphoinositide phosphatase SAC9)
- LOC100814999 (probable phosphoinositide phosphatase SAC9)
